L-nicotianamine biosynthesis

Organism: Zea mays Ki11
Source: MaizeGDB_E2P2_Ki11 E2P2 pathway table (computationally predicted pathway/genome database)

Identifier: PWY-5957
Synonyms: NA biosynthesis
Pathway class: Secondary Metabolite Biosynthesis
Evidence in the reference record: experimental
References: PMID 14690510

Summary (from the reference record of this pathway):
L-nicotianamine (NA) is ubiquitous throughout the plant kingdom acting as general chelator and is implicated in the maintenance of Fe homeostasis. Several studies have shown that L-nicotianamine is involved in long distance transport of metal ions and is directly associated with the regulation of metal transfer within cells [PMID 12782722]. L-nicotianamine is present in all plant organs but is never secreted out. Thus, NA has a physiological role in iron-trafficking internally [PMID 10069850]. Studies with transgenic Nicotiana tabacum plants have shown that L-nicotianamine affects flower morphogenesis at very low concentrations, normal flower development requires higher NA concentrations. L-nicotianamine and iron are required for normal flower development [PMID 12782722].

Steps:
1. S-adenosyl-L-methionine => 3 H+ + L-nicotianamine + 3 S-methyl-5'-thioadenosine (EC 2.5.1.43; 2.5.1.43-RXN)
   enzyme: nicotianamine synthase, encoded by Zm00030ab014850, Zm00030ab014880, Zm00030ab053150, Zm00030ab219490, Zm00030ab333350, Zm00030ab398640, Zm00030ab398660, Zm00030ab398800, Zm00030ab398830

Genes (9): Zm00030ab014850, Zm00030ab014880, Zm00030ab053150, Zm00030ab219490, Zm00030ab333350, Zm00030ab398640, Zm00030ab398660, Zm00030ab398800, Zm00030ab398830
